Protoheme biosynthesis in Amycolatopsis vastitatis

Class: Porphyrin-containing compound metabolism. Proteins placed by automatic annotation (unreviewed entries).

Member: coproporphyrinogen III oxidase (coproporphyrin-forming) (EC 1.3.3.15). Genes: hemG (CF165_34925, A0A229STZ4)
  coproporphyrinogen III + 3 O2 = coproporphyrin III + 3 H2O2 [RHEA:43436]
Member: coproporphyrin ferrochelatase (EC 4.99.1.9). Genes: cpfC (CF165_08020, A0A229TDY3)
  Fe-coproporphyrin III + 2 H(+) = coproporphyrin III + Fe(2+) [RHEA:49572]
